Protein biosynthesis > translation initiation
Olea europaea, MapMan bin assignment (PLAZA 5.0)

Identifier: 17.4
Parent bin: Protein biosynthesis
Child terms with annotated genes: Protein biosynthesis > translation initiation > Pre-Initiation Complex (PIC) module (60); Protein biosynthesis > translation initiation > mRNA loading (33); Protein biosynthesis > translation initiation > eIF2A-eIF5B initiator tRNA carrier complex (2)

Protein biosynthesis > translation initiation > Pre-Initiation Complex (PIC) module (60):
Oeu004418.1, Oeu012190.1, Oeu038230.1, Oeu007832.1, Oeu026483.1, Oeu033431.1, Oeu063664.1, Oeu007070.2, Oeu037350.1, Oeu062697.1, Oeu041808.1, Oeu004180.1, Oeu004181.1, Oeu000276.3, Oeu028497.4, Oeu030026.1, Oeu005451.1, Oeu049216.1, Oeu043808.1, Oeu042766.1, Oeu034474.1, Oeu023923.1, Oeu029359.1, Oeu007112.1, Oeu063663.1,
Oeu035683.2, Oeu063665.1, Oeu028628.1, Oeu061594.1, Oeu013440.1, Oeu046890.2, Oeu007668.3, Oeu039013.1, Oeu016416.2, Oeu053940.1, Oeu007578.1, Oeu006748.1, Oeu032061.2, Oeu004923.1, Oeu055042.1, Oeu036576.1, Oeu015685.1, Oeu043695.1, Oeu062047.1, Oeu025950.1, Oeu021410.1, Oeu038001.1, Oeu056655.2, Oeu002888.1, Oeu011389.3,
Oeu037396.1, Oeu035684.1, Oeu005524.2, Oeu015474.1, Oeu006406.2, Oeu025116.2, Oeu049328.2, Oeu018167.1, Oeu062610.2, Oeu036171.1

Protein biosynthesis > translation initiation > mRNA loading (33):
Oeu023982.1 Oeu044850.1 Oeu012019.1 Oeu012021.1 Oeu028242.1 Oeu037423.1 Oeu024396.1 Oeu052213.1 Oeu061572.1 Oeu028241.1 Oeu038136.2 Oeu040561.1 Oeu009814.1 Oeu049991.1 Oeu012436.2 Oeu045248.1 Oeu046740.1 Oeu049962.1 Oeu017482.1 Oeu052211.1 Oeu002291.1 Oeu046831.1 Oeu010385.1 Oeu046070.1 Oeu027569.1
Oeu027298.1 Oeu012952.1 Oeu004635.1 Oeu059773.2 Oeu052209.1 Oeu031868.1 Oeu040945.1 Oeu034852.1

Protein biosynthesis > translation initiation > eIF2A-eIF5B initiator tRNA carrier complex (2):
- Oeu020813.1
- Oeu036723.4
